Slc35f5
Organism: Rattus norvegicus (translated from human by orthology)
Identifier: A0A8I6G3G3

Regulation collected from pathway and interaction resources:
A0A0G2JSI8 regulates transcription of Slc35f5 [HTRIdb; PMID 20610535]